D-tagatose 6-phosphate degradation in Vibrio albus

Class: Carbohydrate metabolism. Proteins placed by automatic annotation (unreviewed entries).

Other members. Genes: DI392_14205 (A0A2U3B6Z6)
